# Styrene degradation - Humibacter ginsenosidimutans
KEGG pathway huw00643
Organism: Humibacter ginsenosidimutans (Prokaryotes > Bacteria > Actinomycetota > Humibacter)
Genes are placed on KEGG's reference pathway by orthology. The organism may not use every step.
Only part of this genome's gene assignments is listed here.
Class: Metabolism > Xenobiotics biodegradation and metabolism

Reactions
  Acrylamide => Acrylic acid. Acrylic acid + Ammonia <=> Acrylamide + H2O (R05551, EC 3.5.1.4). Catalysed by amidase: FPZ11_07495, FPZ11_18735.
  3-Vinylcatechol => 2-Hydroxy-6-oxoocta-2,4,7-trienoate. 3-Vinylcatechol + Oxygen <=> 2-Hydroxy-6-oxoocta-2,4,7-trienoate (R05404, EC 1.13.11.2). Catalysed by catechol 2,3-dioxygenase: FPZ11_14535; catechol 2,3-dioxygenase: FPZ11_11130.
  2-Phenylacetamide => Phenylacetic acid. 2-Phenylacetamide + H2O <=> Phenylacetic acid + Ammonia (R02540, EC 3.5.1.4). Catalysed by amidase: FPZ11_07495, FPZ11_18735.
